Nitrate reduction (assimilation) in Demequina mangrovi

Class: Nitrogen metabolism. Proteins placed by automatic annotation (unreviewed entries).

Member: assimilatory sulfite reductase (ferredoxin) (EC 1.8.7.1). Genes: SAMN05421637_0600 (A0A1H6UY06)
  hydrogen sulfide + 6 oxidized [2Fe-2S]-[ferredoxin] + 3 H2O = sulfite + 6 reduced [2Fe-2S]-[ferredoxin] + 7 H(+) [RHEA:23132]
